Beta oxidation of hexanoyl-CoA to butanoyl-CoA

Organism: Mus musculus
Source: Reactome R-MMU-77350; GO: fatty acid beta-oxidation (GO:0006635)

Inferred computationally, by protein orthology, from the curated human pathway; names of forms and residue numbers follow that pathway's proteins.

Parent pathway: mitochondrial fatty acid beta-oxidation of saturated fatty acids

Steps in order:

Step 1. Hexanoyl-CoA+FAD => trans-Hex-2-enoyl-CoA+FADH2
FAD + H+ + HX-CoA -> trans-Hex-2-enoyl-CoA + FADH2
Takes place in: mitochondrial matrix
Catalysed by: ACADS tetramer, acyl-CoA dehydrogenase activity (EC 1.3.99.3)
Where:
  HX-CoA = hexanoyl-CoA(4-)
  ACADS tetramer = complex of 4 ACADS
References, PMID: 13295225, 3597357
Follows, from another pathway: 3-oxooctanoyl-CoA + CoA => hexanoyl-CoA + acetyl-CoA (in Beta oxidation of octanoyl-CoA to hexanoyl-CoA)
Next: step 2
Leads on, in another pathway, to: Reducing equivalents from beta-oxidation of fatty acids transfer to ETF (in Respiratory electron transport)

Step 2. trans-Hex-2-enoyl-CoA+H2O<=>(S)-Hydroxyhexanoyl-CoA
trans-Hex-2-enoyl-CoA + H2O -> (S)-Hydroxyhexanoyl-CoA
Takes place in: mitochondrial matrix
Catalysed by: ECHS1 hexamer, enoyl-CoA hydratase activity (active unit: ECHS1) (EC 4.2.1.17)
Where:
  (S)-Hydroxyhexanoyl-CoA = (S)-3-hydroxyhexanoyl-CoA(4-)
  ECHS1 hexamer = complex of 6 ECHS1
References, PMID: 13295248
Next: step 3

Step 3. (S)-Hydroxyhexanoyl-CoA+NAD => 3-Oxohexanoyl-CoA+NADH+H
NAD + (S)-Hydroxyhexanoyl-CoA -> H+ + 3-Oxohexanoyl-CoA + NADH
Takes place in: mitochondrial matrix
Catalysed by: HADH dimer, (3S)-3-hydroxyacyl-CoA dehydrogenase (NAD+) activity (EC 1.1.1.35)
Where:
  HADH dimer = complex of 2 HADH
References, PMID: 8687463
Next: step 4
Leads on, in another pathway, to: NADH enters the respiratory chain at Complex I (in Respiratory electron transport)

Step 4. 3-oxohexanoyl-CoA + CoA => butanoyl-CoA + acetyl-CoA
CoA + 3-Oxohexanoyl-CoA -> BT-CoA + Ac-CoA
Takes place in: mitochondrial matrix
Catalysed by: Trifunctional Protein, acetyl-CoA C-acyltransferase activity (EC 2.3.1.16)
Where:
  CoA = coenzyme A(4-)
  BT-CoA = butyryl-CoA(4-)
  Ac-CoA = acetyl-CoA(4-)
  Trifunctional Protein = complex of 2 HADHB, 2 HADHA
References, PMID: 1550553
Leads on, in another pathway, to: Butanoyl-CoA+FAD => Crotonoyl-CoA+FADH2 (in Beta oxidation of butanoyl-CoA to acetyl-CoA)

Members (5): Acads, Echs1, Hadh, Hadha, Hadhb